Organism: Simiduia agarivorans SA1 = DSM 21679. Proteins placed by automatic annotation (unreviewed entries).

Sub-pathway: UDP-alpha-D-glucuronate from UDP-alpha-D-glucose
Step 1 of 1: UDP-glucose 6-dehydrogenase (EC 1.1.1.22). Genes: M5M_02695 (K4KFP4), M5M_10120 (K4KLW8)
  UDP-alpha-D-glucose + 2 NAD(+) + H2O = UDP-alpha-D-glucuronate + 2 NADH + 3 H(+) [RHEA:23596]

Pathway: UDP-alpha-D-glucuronate biosynthesis (nucleotide-sugar biosynthesis) in Simiduia agarivorans SA1 = DSM 21679.
